Clusters of the STRING functional association network
Organism: Agrobacterium bohemicum

Mixed, incl. Methylthiotransferase, and Septation: ATO67_06495 (RNA pyrophosphohydrolase); dapF (Diaminopimelate epimerase); ATO67_06835 (tRNA (N(6)-L-threonylcarbamoyladenosine(37)-C(2))-methylthiotransferas); ATO67_06845 (Probable intracellular septation protein A); ATO67_06850 (UPF0314 protein ATO67_06850)
Mixed, incl. HemN, C-terminal, and Adenosine deaminase activity: ATO67_04610 (Polyphenol oxidase); ATO67_06400 (Uncharacterized protein); ATO67_06665 (Pyridoxal phosphate homeostasis protein); rlmN (Dual-specificity RNA methyltransferase RlmN); ATO67_13140 (dITP/XTP pyrophosphatase); ATO67_13145 (Heme chaperone HemW)
Mixed, incl. Chromosome segregation, and AAA domain: ATO67_02170 (Uncharacterized protein); ATO67_02545 (Uncharacterized protein); ATO67_02550 (Cobyrinic acid a,c-diamide synthase); mnmA (tRNA-specific 2-thiouridylase MnmA); ATO67_04085 (5-methylaminomethyl-2-thiouridine methyltransferase); ATO67_04090 (D-amino acid oxidase); ATO67_05845 (Metal-dependent hydrolase); ATO67_05850 (Transcription elongation factor); ATO67_06720 (Cell division protein FtsK); ATO67_07195 (Chromosome partitioning protein ParB); ATO67_07200 (Chromosome partitioning protein ParA); rsmG (Ribosomal RNA small subunit methyltransferase G); mnmG (tRNA uridine 5-carboxymethylaminomethyl modification enzyme MnmG); mnmE (tRNA modification GTPase MnmE); ATO67_10310 (Cell division protein FtsK); ATO67_14510 (WGR domain-containing protein); ATO67_14640 (Plasmid partitioning protein RepA); ATO67_14645 (Plasmid partitioning protein RepB); ATO67_14650 (Replication initiation protein RepC); ATO67_14655 (Uncharacterized protein); xerD (Tyrosine recombinase XerD); ATO67_17430 (Chromosome partitioning protein ParA); ATO67_18735 (Peptidase_S8 domain-containing protein); ATO67_21720 (RP-C_C domain-containing protein); ATO67_21725 (Plasmid partitioning protein RepB); ATO67_21730 (Plasmid partitioning protein RepA)
Mixed, incl. Chromosome segregation, and tRNA wobble base modification: ATO67_02170 (Uncharacterized protein); ATO67_02545 (Uncharacterized protein); ATO67_02550 (Cobyrinic acid a,c-diamide synthase); mnmA (tRNA-specific 2-thiouridylase MnmA); ATO67_04085 (5-methylaminomethyl-2-thiouridine methyltransferase); ATO67_04090 (D-amino acid oxidase); ATO67_06720 (Cell division protein FtsK); ATO67_07195 (Chromosome partitioning protein ParB); ATO67_07200 (Chromosome partitioning protein ParA); rsmG (Ribosomal RNA small subunit methyltransferase G); mnmG (tRNA uridine 5-carboxymethylaminomethyl modification enzyme MnmG); mnmE (tRNA modification GTPase MnmE); ATO67_10310 (Cell division protein FtsK); xerD (Tyrosine recombinase XerD); ATO67_18735 (Peptidase_S8 domain-containing protein)
Mixed, incl. MnmG, N-terminal domain, and RNA (guanine-N7)-methylation: ATO67_07195 (Chromosome partitioning protein ParB); ATO67_07200 (Chromosome partitioning protein ParA); rsmG (Ribosomal RNA small subunit methyltransferase G); mnmG (tRNA uridine 5-carboxymethylaminomethyl modification enzyme MnmG); mnmE (tRNA modification GTPase MnmE)
FtsK domain, and DNA integration: ATO67_02170 (Uncharacterized protein); ATO67_06720 (Cell division protein FtsK); ATO67_10310 (Cell division protein FtsK); xerD (Tyrosine recombinase XerD); ATO67_18735 (Peptidase_S8 domain-containing protein)
Mixed, incl. RepB, N-terminal, and Replication protein C: ATO67_14510 (WGR domain-containing protein); ATO67_14640 (Plasmid partitioning protein RepA); ATO67_14645 (Plasmid partitioning protein RepB); ATO67_14650 (Replication initiation protein RepC); ATO67_21720 (RP-C_C domain-containing protein); ATO67_21725 (Plasmid partitioning protein RepB); ATO67_21730 (Plasmid partitioning protein RepA)
Queuosine biosynthesis, and DNA restriction-modification system: tgt (Queuine tRNA-ribosyltransferase); queA (S-adenosylmethionine:tRNA ribosyltransferase-isomerase); ATO67_03575 (Uncharacterized protein); queF (NADPH-dependent 7-cyano-7-deazaguanine reductase); queG (Epoxyqueuosine reductase); ATO67_12245 (NAD(P)-dependent oxidoreductase); ATO67_14730 (NaeI domain-containing protein); ATO67_14735 (Cytosine-specific methyltransferase); queC (7-cyano-7-deazaguanine synthase); ATO67_17320 (6-carboxy-5,6,7,8-tetrahydropterin synthase); queE (7-carboxy-7-deazaguanine synthase)
Queuosine biosynthesis: tgt (Queuine tRNA-ribosyltransferase); queA (S-adenosylmethionine:tRNA ribosyltransferase-isomerase); queF (NADPH-dependent 7-cyano-7-deazaguanine reductase); queC (7-cyano-7-deazaguanine synthase); ATO67_17320 (6-carboxy-5,6,7,8-tetrahydropterin synthase); queE (7-carboxy-7-deazaguanine synthase)
Mixed, incl. Peptidase S26, and Crp-like helix-turn-helix domain: ATO67_03090 (Nitrogen fixation protein); ATO67_03105 (Signal peptidase I); acpS (Holo-[acyl-carrier-protein] synthase); ATO67_03115 (DUF2062 domain-containing protein); ATO67_21895 (Uncharacterized protein)
Mixed, incl. MnmG, N-terminal domain, and Methyltransferase domain: trmFO (Methylenetetrahydrofolate--tRNA-(uracil-5-)-methyltransferase TrmFO); ATO67_03530 (Uncharacterized protein); ATO67_05255 (Uncharacterized protein); prmA (Ribosomal protein L11 methyltransferase); ATO67_05270 (X-Pro aminopeptidase); ATO67_05875 (NADH-ubiquinone oxidoreductase); ATO67_11150 (Ribosomal RNA small subunit methyltransferase E); ATO67_13400 (Methyltransferase)
Mixed, incl. Porin activity, and Peptidase S1C: ATO67_03160 (Porin); ATO67_05750 (Uncharacterized protein); ATO67_05755 (Periplasmic serine endoprotease DegP-like); ATO67_05760 (AAA family ATPase); ATO67_06605 (Cell envelope biogenesis protein OmpA); ATO67_07725 (OMP_b-brl domain-containing protein); ATO67_19260 (Uncharacterized protein); ATO67_19265 (Uncharacterized protein); ATO67_19270 (DNA polymerase III subunit epsilon); ATO67_19275 (Uncharacterized protein); ATO67_22140 (Porin)
Mixed, incl. YMGG-like Gly-zipper, and Protein import: ATO67_06605 (Cell envelope biogenesis protein OmpA); ATO67_19260 (Uncharacterized protein); ATO67_19265 (Uncharacterized protein); ATO67_19270 (DNA polymerase III subunit epsilon); ATO67_19275 (Uncharacterized protein)
Glutathione metabolism, and Oxidoreductase activity, acting on a sulfur group of donors: ATO67_00760 (Acetyltransferase); ATO67_01160 (Glutathione S-transferase); ATO67_01435 (Glutaredoxin); ATO67_01660 (Glutathione reductase); ATO67_01730 (Glutathione S-transferase); ATO67_01910 (Transcriptional regulator); ATO67_02660 (Glutathione S-transferase); pepA (Probable cytosol aminopeptidase); ATO67_03185 (Carbonic anhydrase); ATO67_03740 (Peroxiredoxin); ATO67_04725 (Thioredoxin reductase); ATO67_04820 (Glutathione S-transferase); ATO67_04825 (Flagellar biosynthesis protein FlgM); ATO67_06855 (Thiol:disulfide interchange protein); ATO67_07035 (Glutathione S-transferase); ATO67_07340 (Thioredoxin); ATO67_08940 (Uncharacterized protein); ATO67_08945 (Nitrilase); ATO67_08950 (Glutaredoxin); ATO67_09265 (Gamma-glutamylcyclotransferase); ATO67_09325 (Sodium:dicarboxylate symporter); ATO67_09535 (Gamma-glutamyltransferase); ATO67_09865 (Carbonic anhydrase); ATO67_10540 (Peroxidase); ATO67_11155 (Glutamate--cysteine ligase); gshB (Glutathione synthetase); ATO67_12235 (Glutathione S-transferase); ATO67_12595 (Cytochrome C oxidase subunit II); msrA (Peptide methionine sulfoxide reductase MsrA); ATO67_14015 (Thioredoxin reductase); ATO67_16250 (Peroxiredoxin); ATO67_16525 (Glutathione S-transferase); ATO67_16635 (ATP-binding protein); msrB (Peptide methionine sulfoxide reductase MsrB); ATO67_17075 (Co-chaperone YbbN); ATO67_17270 (Uncharacterized protein); gshB-2 (Glutathione synthetase); ATO67_17605 (Uncharacterized protein); ATO67_17610 (N-formylglutamate amidohydrolase); ATO67_18665 (Gamma-glutamyltransferase); ATO67_19980 (Glutathione S-transferase); ATO67_20240 (Glutathione S-transferase); ATO67_21275 (Uncharacterized protein); ATO67_21280 (Uncharacterized protein); pepN (Aminopeptidase N); ATO67_21970 (Uncharacterized protein)
Glutathione metabolism, and Oxidoreductase activity, acting on a sulfur group of donors: ATO67_01160 (Glutathione S-transferase); ATO67_01435 (Glutaredoxin); ATO67_01660 (Glutathione reductase); ATO67_01730 (Glutathione S-transferase); ATO67_01910 (Transcriptional regulator); ATO67_02660 (Glutathione S-transferase); pepA (Probable cytosol aminopeptidase); ATO67_03740 (Peroxiredoxin); ATO67_04725 (Thioredoxin reductase); ATO67_06855 (Thiol:disulfide interchange protein); ATO67_07035 (Glutathione S-transferase); ATO67_07340 (Thioredoxin); ATO67_08940 (Uncharacterized protein); ATO67_08945 (Nitrilase); ATO67_08950 (Glutaredoxin); ATO67_09265 (Gamma-glutamylcyclotransferase); ATO67_09325 (Sodium:dicarboxylate symporter); ATO67_09535 (Gamma-glutamyltransferase); ATO67_10540 (Peroxidase); ATO67_11155 (Glutamate--cysteine ligase); gshB (Glutathione synthetase); ATO67_12235 (Glutathione S-transferase); ATO67_12595 (Cytochrome C oxidase subunit II); msrA (Peptide methionine sulfoxide reductase MsrA); ATO67_14015 (Thioredoxin reductase); ATO67_16250 (Peroxiredoxin); ATO67_16525 (Glutathione S-transferase); msrB (Peptide methionine sulfoxide reductase MsrB); ATO67_17075 (Co-chaperone YbbN); ATO67_17270 (Uncharacterized protein); gshB-2 (Glutathione synthetase); ATO67_17605 (Uncharacterized protein); ATO67_17610 (N-formylglutamate amidohydrolase); ATO67_18665 (Gamma-glutamyltransferase); ATO67_19980 (Glutathione S-transferase); ATO67_20240 (Glutathione S-transferase); pepN (Aminopeptidase N); ATO67_21970 (Uncharacterized protein)
Thioredoxin-like superfamily, and Oxidoreductase activity, acting on a sulfur group of donors, disulfide as acceptor: ATO67_01160 (Glutathione S-transferase); ATO67_01435 (Glutaredoxin); ATO67_01660 (Glutathione reductase); ATO67_01730 (Glutathione S-transferase); ATO67_01910 (Transcriptional regulator); ATO67_02660 (Glutathione S-transferase); ATO67_03740 (Peroxiredoxin); ATO67_04725 (Thioredoxin reductase); ATO67_06855 (Thiol:disulfide interchange protein); ATO67_07035 (Glutathione S-transferase); ATO67_07340 (Thioredoxin); ATO67_08940 (Uncharacterized protein); ATO67_08945 (Nitrilase); ATO67_08950 (Glutaredoxin); ATO67_09265 (Gamma-glutamylcyclotransferase); ATO67_09325 (Sodium:dicarboxylate symporter); ATO67_10540 (Peroxidase); ATO67_12235 (Glutathione S-transferase); msrA (Peptide methionine sulfoxide reductase MsrA); ATO67_14015 (Thioredoxin reductase); ATO67_16250 (Peroxiredoxin); ATO67_16525 (Glutathione S-transferase); msrB (Peptide methionine sulfoxide reductase MsrB); ATO67_17075 (Co-chaperone YbbN); ATO67_17270 (Uncharacterized protein); ATO67_19980 (Glutathione S-transferase); ATO67_20240 (Glutathione S-transferase); ATO67_21970 (Uncharacterized protein)
Thioredoxin-like superfamily, and Oxidoreductase activity, acting on a sulfur group of donors, disulfide as acceptor: ATO67_01160 (Glutathione S-transferase); ATO67_01660 (Glutathione reductase); ATO67_01730 (Glutathione S-transferase); ATO67_02660 (Glutathione S-transferase); ATO67_03740 (Peroxiredoxin); ATO67_04725 (Thioredoxin reductase); ATO67_06855 (Thiol:disulfide interchange protein); ATO67_07035 (Glutathione S-transferase); ATO67_07340 (Thioredoxin); ATO67_09265 (Gamma-glutamylcyclotransferase); ATO67_09325 (Sodium:dicarboxylate symporter); ATO67_10540 (Peroxidase); ATO67_12235 (Glutathione S-transferase); msrA (Peptide methionine sulfoxide reductase MsrA); ATO67_14015 (Thioredoxin reductase); ATO67_16250 (Peroxiredoxin); ATO67_16525 (Glutathione S-transferase); msrB (Peptide methionine sulfoxide reductase MsrB); ATO67_17075 (Co-chaperone YbbN); ATO67_19980 (Glutathione S-transferase); ATO67_20240 (Glutathione S-transferase); ATO67_21970 (Uncharacterized protein)
Thioredoxin domain, and Oxidoreductase activity, acting on a sulfur group of donors, disulfide as acceptor: ATO67_03740 (Peroxiredoxin); ATO67_04725 (Thioredoxin reductase); ATO67_06855 (Thiol:disulfide interchange protein); ATO67_07340 (Thioredoxin); ATO67_09325 (Sodium:dicarboxylate symporter); ATO67_10540 (Peroxidase); msrA (Peptide methionine sulfoxide reductase MsrA); ATO67_14015 (Thioredoxin reductase); msrB (Peptide methionine sulfoxide reductase MsrB); ATO67_17075 (Co-chaperone YbbN); ATO67_21970 (Uncharacterized protein)
Thioredoxin domain: ATO67_03740 (Peroxiredoxin); ATO67_04725 (Thioredoxin reductase); ATO67_07340 (Thioredoxin); ATO67_09325 (Sodium:dicarboxylate symporter); ATO67_10540 (Peroxidase)
Glutathione transferase family, and Peroxiredoxin-5-like: ATO67_01660 (Glutathione reductase); ATO67_02660 (Glutathione S-transferase); ATO67_07035 (Glutathione S-transferase); ATO67_12235 (Glutathione S-transferase); ATO67_16250 (Peroxiredoxin); ATO67_16525 (Glutathione S-transferase); ATO67_20240 (Glutathione S-transferase)
BolA protein, and Glutaredoxin: ATO67_01435 (Glutaredoxin); ATO67_01910 (Transcriptional regulator); ATO67_08940 (Uncharacterized protein); ATO67_08945 (Nitrilase); ATO67_08950 (Glutaredoxin); ATO67_17270 (Uncharacterized protein)
Glutathione biosynthetic process, and Macro domain-like: pepA (Probable cytosol aminopeptidase); ATO67_09535 (Gamma-glutamyltransferase); ATO67_11155 (Glutamate--cysteine ligase); gshB (Glutathione synthetase); ATO67_12595 (Cytochrome C oxidase subunit II); gshB-2 (Glutathione synthetase); ATO67_17605 (Uncharacterized protein); ATO67_17610 (N-formylglutamate amidohydrolase); ATO67_18665 (Gamma-glutamyltransferase); pepN (Aminopeptidase N)
Macro domain-like, and Gamma-glutamyltranspeptidase: pepA (Probable cytosol aminopeptidase); ATO67_09535 (Gamma-glutamyltransferase); ATO67_12595 (Cytochrome C oxidase subunit II); ATO67_18665 (Gamma-glutamyltransferase); pepN (Aminopeptidase N)
Glutathione biosynthesis, and Glutamate-cysteine ligase activity: ATO67_11155 (Glutamate--cysteine ligase); gshB (Glutathione synthetase); gshB-2 (Glutathione synthetase); ATO67_17605 (Uncharacterized protein); ATO67_17610 (N-formylglutamate amidohydrolase)
Fatty acid biosynthesis, and KR domain: ATO67_00260 (Acyl carrier protein); ATO67_00265 (Beta-hydroxyacyl-ACP dehydratase); ATO67_00270 (3-oxoacyl-ACP synthase); ATO67_00275 (3-oxoacyl-ACP synthase); ATO67_01040 (Uncharacterized protein); ATO67_02670 (Short-chain dehydrogenase); ATO67_02815 (3-oxoacyl-[acyl-carrier-protein] synthase 2); acpP (Acyl carrier protein); ATO67_02825 (3-oxoacyl-[acyl-carrier-protein] reductase); ATO67_02830 (Malonyl CoA-acyl carrier protein transacylase); ATO67_03240 (4-hydroxybenzoyl-CoA thioesterase); ATO67_03660 (Gluconate 5-dehydrogenase); plsX (Phosphate acyltransferase); fabH (3-oxoacyl-[acyl-carrier-protein] synthase 3); ATO67_06980 (Short-chain dehydrogenase); ATO67_10215 (3-ketoacyl-ACP reductase); ATO67_11955 (2-nitropropane dioxygenase); ATO67_12745 (Enoyl-[acyl-carrier-protein] reductase [NADH]); ATO67_12750 (3-oxoacyl-ACP synthase); fabA (3-hydroxydecanoyl-[acyl-carrier-protein] dehydratase); ATO67_13810 (Short chain oxidoreductase); ATO67_15240 (TetR family transcriptional regulator); ATO67_15245 (Oxidoreductase); ATO67_15930 (Short-chain dehydrogenase); ATO67_16125 (Enoyl-[acyl-carrier-protein] reductase [NADH]); ATO67_16650 (Oxidoreductase); ATO67_18950 (3-ketoacyl-ACP reductase); ATO67_19095 (Translocation protein); ATO67_19105 (Beta-ketoacyl synthase); ATO67_20130 (Short-chain dehydrogenase); ATO67_21270 (3-oxoacyl-ACP reductase)
Carbonic anhydrase, and Carnitine metabolic process: ATO67_00760 (Acetyltransferase); ATO67_03185 (Carbonic anhydrase); ATO67_09865 (Carbonic anhydrase); ATO67_21275 (Uncharacterized protein); ATO67_21280 (Uncharacterized protein)
Mixed, incl. Iron-sulfur cluster assembly, and Transcription regulator Rrf2: ATO67_00475 (2Fe-2S ferredoxin); ATO67_01585 (Heme biosynthesis protein HemY); ATO67_05090 (Molecular chaperone DjlA); ATO67_05805 (Cysteine desulfurase); ATO67_05810 (Fe-S cluster assembly protein SufB); ATO67_05815 (Uncharacterized protein); sufC (Fe-S cluster assembly ATPase SufC); ATO67_05825 (ABC transporter ATP-binding protein); ATO67_05830 (Cysteine desulfurase); ATO67_05835 (FeS assembly SUF system protein); ATO67_05840 (FeS assembly scaffold SufA); ATO67_07975 (Aminotransferase); ATO67_08415 (Rrf2 family transcriptional regulator); rirA (Iron-responsive transcriptional regulator); ATO67_13020 (Iron transporter); ATO67_13630 (Rrf2 family transcriptional regulator); ATO67_13970 (Uncharacterized protein); ATO67_13975 (Aminotran_1_2 domain-containing protein); ATO67_13980 (Microcystinase C); ATO67_14005 (Uncharacterized protein); ATO67_14010 (Methyltransferase); ATO67_14020 (Rrf2 family transcriptional regulator); ATO67_16915 (Cysteine desufuration protein SufE); ATO67_18590 (Iron-sulfur cluster assembly scaffold protein)
Iron-sulfur cluster assembly, and Cysteine desulfurase activity: ATO67_00475 (2Fe-2S ferredoxin); ATO67_01585 (Heme biosynthesis protein HemY); ATO67_05090 (Molecular chaperone DjlA); ATO67_05805 (Cysteine desulfurase); ATO67_05810 (Fe-S cluster assembly protein SufB); ATO67_05815 (Uncharacterized protein); sufC (Fe-S cluster assembly ATPase SufC); ATO67_05825 (ABC transporter ATP-binding protein); ATO67_05830 (Cysteine desulfurase); ATO67_05835 (FeS assembly SUF system protein); ATO67_05840 (FeS assembly scaffold SufA); ATO67_07975 (Aminotransferase); ATO67_08415 (Rrf2 family transcriptional regulator); rirA (Iron-responsive transcriptional regulator); ATO67_13020 (Iron transporter); ATO67_13630 (Rrf2 family transcriptional regulator); ATO67_16915 (Cysteine desufuration protein SufE); ATO67_18590 (Iron-sulfur cluster assembly scaffold protein)
Mixed, incl. Transcription regulator Rrf2, and FeS cluster biogenesis: ATO67_00475 (2Fe-2S ferredoxin); ATO67_01585 (Heme biosynthesis protein HemY); ATO67_05090 (Molecular chaperone DjlA); ATO67_05805 (Cysteine desulfurase); ATO67_05840 (FeS assembly scaffold SufA); ATO67_08415 (Rrf2 family transcriptional regulator); rirA (Iron-responsive transcriptional regulator); ATO67_13020 (Iron transporter); ATO67_13630 (Rrf2 family transcriptional regulator); ATO67_18590 (Iron-sulfur cluster assembly scaffold protein)
Fatty acid biosynthesis, and Acyl carrier protein (ACP): ATO67_00260 (Acyl carrier protein); ATO67_00265 (Beta-hydroxyacyl-ACP dehydratase); ATO67_00270 (3-oxoacyl-ACP synthase); ATO67_00275 (3-oxoacyl-ACP synthase); ATO67_01040 (Uncharacterized protein); ATO67_02670 (Short-chain dehydrogenase); ATO67_02815 (3-oxoacyl-[acyl-carrier-protein] synthase 2); acpP (Acyl carrier protein); ATO67_02825 (3-oxoacyl-[acyl-carrier-protein] reductase); ATO67_02830 (Malonyl CoA-acyl carrier protein transacylase); ATO67_03240 (4-hydroxybenzoyl-CoA thioesterase); ATO67_03660 (Gluconate 5-dehydrogenase); plsX (Phosphate acyltransferase); fabH (3-oxoacyl-[acyl-carrier-protein] synthase 3); ATO67_06980 (Short-chain dehydrogenase); ATO67_11955 (2-nitropropane dioxygenase); ATO67_12745 (Enoyl-[acyl-carrier-protein] reductase [NADH]); ATO67_12750 (3-oxoacyl-ACP synthase); fabA (3-hydroxydecanoyl-[acyl-carrier-protein] dehydratase); ATO67_16125 (Enoyl-[acyl-carrier-protein] reductase [NADH]); ATO67_18950 (3-ketoacyl-ACP reductase); ATO67_19105 (Beta-ketoacyl synthase); ATO67_21270 (3-oxoacyl-ACP reductase)
Mixed, incl. Cysteine desulfurase, and FeS cluster biogenesis: ATO67_00475 (2Fe-2S ferredoxin); ATO67_05805 (Cysteine desulfurase); ATO67_05840 (FeS assembly scaffold SufA); ATO67_08415 (Rrf2 family transcriptional regulator); ATO67_18590 (Iron-sulfur cluster assembly scaffold protein)
Iron-sulfur cluster assembly complex, and Cysteine desulfurase activity: ATO67_05810 (Fe-S cluster assembly protein SufB); sufC (Fe-S cluster assembly ATPase SufC); ATO67_05825 (ABC transporter ATP-binding protein); ATO67_05830 (Cysteine desulfurase); ATO67_07975 (Aminotransferase); ATO67_16915 (Cysteine desufuration protein SufE)
Fatty acid synthase activity, and Phosphopantetheine attachment site: ATO67_00260 (Acyl carrier protein); ATO67_00265 (Beta-hydroxyacyl-ACP dehydratase); ATO67_00270 (3-oxoacyl-ACP synthase); ATO67_00275 (3-oxoacyl-ACP synthase); ATO67_02815 (3-oxoacyl-[acyl-carrier-protein] synthase 2); acpP (Acyl carrier protein); ATO67_02825 (3-oxoacyl-[acyl-carrier-protein] reductase); ATO67_02830 (Malonyl CoA-acyl carrier protein transacylase); ATO67_03240 (4-hydroxybenzoyl-CoA thioesterase); plsX (Phosphate acyltransferase); fabH (3-oxoacyl-[acyl-carrier-protein] synthase 3); ATO67_11955 (2-nitropropane dioxygenase); ATO67_12745 (Enoyl-[acyl-carrier-protein] reductase [NADH]); ATO67_12750 (3-oxoacyl-ACP synthase); fabA (3-hydroxydecanoyl-[acyl-carrier-protein] dehydratase); ATO67_16125 (Enoyl-[acyl-carrier-protein] reductase [NADH]); ATO67_19105 (Beta-ketoacyl synthase); ATO67_21270 (3-oxoacyl-ACP reductase)
Mixed, incl. MlrC C-terminus, and Methyltransferase domain: ATO67_13970 (Uncharacterized protein); ATO67_13975 (Aminotran_1_2 domain-containing protein); ATO67_13980 (Microcystinase C); ATO67_14005 (Uncharacterized protein); ATO67_14010 (Methyltransferase); ATO67_14020 (Rrf2 family transcriptional regulator)
Cytochrome complex assembly, and Regulation of nitrogen utilization: ATO67_01830 (Alkyl hydroperoxide reductase); ATO67_06710 (Transcriptional regulator); ATO67_06715 (Ammonium transporter); ATO67_06860 (Heme exporter protein D); ccmC (Heme exporter protein C); ATO67_06870 (Heme exporter protein B); ccmA (Cytochrome c biogenesis ATP-binding export protein CcmA); glnD (Bifunctional uridylyltransferase/uridylyl-removing enzyme); ATO67_18485 (Transcriptional regulator); glnE (Bifunctional glutamine synthetase adenylyltransferase/adenylyl-removin); ATO67_21370 (Cytochrome c-type biogenesis protein); ATO67_21375 (Cytochrome C biogenesis protein CcmF); ccmE (Cytochrome c-type biogenesis protein CcmE); ATO67_21385 (Cytochrome C biogenesis protein CycH)
Cytochrome complex assembly: ccmC (Heme exporter protein C); ATO67_06870 (Heme exporter protein B); ccmA (Cytochrome c biogenesis ATP-binding export protein CcmA); ATO67_21370 (Cytochrome c-type biogenesis protein); ATO67_21375 (Cytochrome C biogenesis protein CcmF); ccmE (Cytochrome c-type biogenesis protein CcmE); ATO67_21385 (Cytochrome C biogenesis protein CycH)
Fatty acid synthase activity, and Acyl carrier protein (ACP): ATO67_00260 (Acyl carrier protein); ATO67_00265 (Beta-hydroxyacyl-ACP dehydratase); ATO67_00270 (3-oxoacyl-ACP synthase); ATO67_00275 (3-oxoacyl-ACP synthase); ATO67_02815 (3-oxoacyl-[acyl-carrier-protein] synthase 2); acpP (Acyl carrier protein); ATO67_02825 (3-oxoacyl-[acyl-carrier-protein] reductase); ATO67_02830 (Malonyl CoA-acyl carrier protein transacylase); ATO67_12745 (Enoyl-[acyl-carrier-protein] reductase [NADH]); ATO67_12750 (3-oxoacyl-ACP synthase); fabA (3-hydroxydecanoyl-[acyl-carrier-protein] dehydratase); ATO67_16125 (Enoyl-[acyl-carrier-protein] reductase [NADH]); ATO67_21270 (3-oxoacyl-ACP reductase)
Regulation of nitrogen utilization, and Peroxiredoxin, AhpC-type: ATO67_01830 (Alkyl hydroperoxide reductase); ATO67_06710 (Transcriptional regulator); ATO67_06715 (Ammonium transporter); glnD (Bifunctional uridylyltransferase/uridylyl-removing enzyme); ATO67_18485 (Transcriptional regulator); glnE (Bifunctional glutamine synthetase adenylyltransferase/adenylyl-removin)
Mixed, incl. Cellular carbohydrate biosynthetic process, and Nucleotide-sugar metabolic process: ATO67_02105 (Uncharacterized protein); ATO67_02110 (Sugar ABC transporter substrate-binding protein); ATO67_02115 (Undecaprenyl-phosphate glucose phosphotransferase); ATO67_04760 (Uncharacterized protein); fcl (GDP-L-fucose synthase); gmd (GDP-mannose 4,6-dehydratase); ATO67_04775 (Uncharacterized protein); ATO67_04780 (Glycosyltransferase); ATO67_08505 (Mannose-1-phosphate guanylyltransferase); ATO67_08555 (Glycosyl transferase family A); ATO67_08560 (Succinoglycan biosynthesis protein exov); ATO67_08565 (Succinoglycan biosynthesis protein exow); ATO67_08570 (Succinoglycan biosynthesis protein exop); ATO67_08575 (Succinoglycan biosynthesis protein exoh); ATO67_08580 (1,3-1,4-beta-glycanase); ATO67_08585 (Glycosyl transferase family 1); ATO67_08590 (Succinoglycan biosynthesis protein exoa); ATO67_08595 (Glycosyl transferase family A); ATO67_08600 (Glycosyl transferase); ATO67_08605 (UTP--glucose-1-phosphate uridylyltransferase); ATO67_08610 (Chain-length determining protein); ATO67_10125 (GNVR domain-containing protein); ATO67_10135 (NodB homology domain-containing protein); ATO67_10140 (Glycosyl transferase); ATO67_10155 (Glycosyl transferase); ATO67_10425 (Exopolysaccharide biosynthesis protein); ATO67_10430 (Sugar ABC transporter substrate-binding protein); ATO67_10435 (Exopolysaccharide biosynthesis protein); ATO67_10645 (Capsule biosynthesis protein); ATO67_11330 (Uncharacterized protein); ATO67_11585 (UDP-galactopyranose mutase); ATO67_14955 (UTP--glucose-1-phosphate uridylyltransferase); ATO67_15825 (UDP-glucose 6-dehydrogenase); ATO67_15830 (UDP-glucuronate 5-epimerase); ATO67_18995 (Uncharacterized protein); ATO67_19000 (Uncharacterized protein); ATO67_19020 (Glucose-1-phosphate thymidylyltransferase); ATO67_19025 (dTDP-4-dehydrorhamnose reductase); ATO67_19030 (dTDP-glucose 4,6-dehydratase); ATO67_19035 (dTDP-4-dehydrorhamnose 3,5-epimerase); ATO67_19050 (Glycosyltransferase); ATO67_19110 (Capsule biosynthesis protein); ATO67_19120 (Glyco_trans_2-like domain-containing protein); ATO67_19490 (Glycosyl transferase); ATO67_20540 (NAD-dependent epimerase); ATO67_20600 (Dehydratase); ATO67_21665 (Nucleotidyl transferase); ATO67_21750 (Uncharacterized protein); ATO67_21770 (Uncharacterized protein); ATO67_21775 (Uncharacterized protein); ATO67_21780 (Glycos_transf_1 domain-containing protein); ATO67_21785 (Uncharacterized protein)
